# MLOC_52134 targets

Organism: Hordeum vulgare
Source: PlantRegMap
Method: promoter scan with the factor's binding motif, no further support

Genes with the motif in their promoter (417):
MLOC_69252, MLOC_75925, MLOC_81102, MLOC_34651, MLOC_78164, MLOC_46757, MLOC_33896, MLOC_31295, MLOC_5705, MLOC_53239, MLOC_23553, MLOC_10397, MLOC_34633, MLOC_71452, MLOC_16854, MLOC_15621, MLOC_64209, MLOC_38772, MLOC_39467, MLOC_15266, MLOC_16647, MLOC_73826, MLOC_62399, MLOC_56971, MLOC_73878,
MLOC_6378, MLOC_71019, MLOC_78641, MLOC_10695, MLOC_54790, MLOC_52044, MLOC_53253, MLOC_64975, MLOC_58889, MLOC_10704, MLOC_61879, MLOC_34711, MLOC_58742, MLOC_70877, MLOC_56712, MLOC_54583, MLOC_37761, MLOC_68757, MLOC_19825, MLOC_15368, MLOC_4447, MLOC_13408, MLOC_80127, MLOC_67906, MLOC_16268,
MLOC_38894, MLOC_60521, MLOC_22183, MLOC_15761, MLOC_34521, MLOC_51888, MLOC_43232, MLOC_60212, MLOC_63316, MLOC_59150, MLOC_15177, MLOC_62258, MLOC_15383, MLOC_76396, MLOC_69361, MLOC_64602, MLOC_5962, MLOC_11752, MLOC_58237, MLOC_76403, MLOC_13380, MLOC_56518, MLOC_19109, MLOC_74271, MLOC_2682,
MLOC_22482, MLOC_10715, MLOC_39998, MLOC_44848, MLOC_38289, MLOC_67236, MLOC_16732, MLOC_78719, MLOC_70713, MLOC_5521, MLOC_65655, MLOC_62542, MLOC_68317, MLOC_54384, MLOC_73361, MLOC_62492, MLOC_52791, MLOC_54980, MLOC_67077, MLOC_38387, MLOC_56271, MLOC_18031, MLOC_60174, MLOC_53593, MLOC_38357,
MLOC_43219, MLOC_18066, MLOC_80496, MLOC_58690, MLOC_42911, MLOC_60394, MLOC_17789, MLOC_74060, MLOC_66718, MLOC_65477, MLOC_52055, MLOC_4811, MLOC_64780, MLOC_70734, MLOC_56594, MLOC_20284, MLOC_11709, MLOC_72586, MLOC_39969, MLOC_16007, MLOC_52075, MLOC_53555, MLOC_19229, MLOC_38232, MLOC_60239,
MLOC_80827, MLOC_65727, MLOC_75344, MLOC_4472, MLOC_34610, MLOC_69701, MLOC_63403, MLOC_34594, MLOC_79471, MLOC_17005, MLOC_53068, MLOC_18196, MLOC_9789, MLOC_56845, MLOC_39121, MLOC_54650, MLOC_55037, MLOC_61996, MLOC_71887, MLOC_62261, MLOC_4239, MLOC_62547, MLOC_15538, MLOC_62319, MLOC_54323,
MLOC_51613, MLOC_63045, MLOC_40332, MLOC_75899, MLOC_51379, MLOC_5000, MLOC_10169, MLOC_58249, MLOC_65921, MLOC_78268, MLOC_1348, MLOC_67305, MLOC_72498, MLOC_20358, MLOC_10133, MLOC_76927, MLOC_77855, MLOC_18121, MLOC_56529, MLOC_18746, MLOC_18867, MLOC_8680, MLOC_66485, MLOC_64920, MLOC_10922,
MLOC_65767, MLOC_4378, MLOC_55265, MLOC_76926, MLOC_56245, MLOC_57150, MLOC_62724, MLOC_40535, MLOC_39692, MLOC_61720, MLOC_66841, MLOC_1120, MLOC_41147, MLOC_66652, MLOC_5612, MLOC_76370, MLOC_10967, MLOC_80578, MLOC_68973, MLOC_66913, MLOC_69262, MLOC_34445, MLOC_24780, MLOC_25316, MLOC_19090,
MLOC_57246, MLOC_18718, MLOC_10464, MLOC_70340, MLOC_53511, MLOC_50985, MLOC_58977, MLOC_16227, MLOC_71129, MLOC_66081, MLOC_62512, MLOC_75236, MLOC_39273, MLOC_11835, MLOC_14978, MLOC_63621, MLOC_19255, MLOC_11443, MLOC_72589, MLOC_26706, MLOC_63976, MLOC_60207, MLOC_63372, MLOC_55339, MLOC_62883,
MLOC_5642, MLOC_8197, MLOC_56414, MLOC_75343, MLOC_13583, MLOC_69912, MLOC_44504, MLOC_50660, MLOC_37242, MLOC_50426, MLOC_58830, MLOC_67386, MLOC_9122, MLOC_66580, MLOC_815, MLOC_73290, MLOC_46161, MLOC_47334, MLOC_58680, MLOC_70828, MLOC_45747, MLOC_59549, MLOC_6553, MLOC_58123, MLOC_45316,
MLOC_77952, MLOC_53949, MLOC_15685, MLOC_72252, MLOC_78076, MLOC_7972, MLOC_37890, MLOC_54549, MLOC_73209, MLOC_49205, MLOC_39397, MLOC_836, MLOC_52125, MLOC_61453, MLOC_7601, MLOC_50454, MLOC_4428, MLOC_36640, MLOC_13714, MLOC_20998, MLOC_11201, MLOC_71353, MLOC_22271, MLOC_72251, MLOC_52393,
MLOC_53974, MLOC_4730, MLOC_58318, MLOC_68247, MLOC_23826, MLOC_58521, MLOC_62374, MLOC_62603, MLOC_22278, MLOC_17043, MLOC_80190, MLOC_71378, MLOC_22335, MLOC_23656, MLOC_12830, MLOC_36432, MLOC_78435, MLOC_64806, MLOC_44215, MLOC_80440, MLOC_12626, MLOC_47503, MLOC_60, MLOC_54597, MLOC_4952,
MLOC_69513, MLOC_57484, MLOC_34455, MLOC_37168, MLOC_36335, MLOC_53922, MLOC_14924, MLOC_6787, MLOC_5548, MLOC_59585, MLOC_68301, MLOC_65039, MLOC_57925, MLOC_16248, MLOC_51384, MLOC_20448, MLOC_38366, MLOC_59531, MLOC_34505, MLOC_64873, MLOC_20951, MLOC_78716, MLOC_62335, MLOC_60972, MLOC_72016,
MLOC_45552, MLOC_14910, MLOC_3857, MLOC_38528, MLOC_10698, MLOC_18719, MLOC_19884, MLOC_6706, MLOC_11650, MLOC_63, MLOC_13572, MLOC_56508, MLOC_50996, MLOC_65462, MLOC_13034, MLOC_48640, MLOC_22737, MLOC_3449, MLOC_4539, MLOC_19700, MLOC_20638, MLOC_70552, MLOC_7111, MLOC_58543, MLOC_57932,
MLOC_20037, MLOC_65209, MLOC_19163, MLOC_37693, MLOC_9041, MLOC_52901, MLOC_68335, MLOC_44370, MLOC_11275, MLOC_33875, MLOC_14316, MLOC_27066, MLOC_64226, MLOC_60529, MLOC_44779, MLOC_51811, MLOC_62646, MLOC_81057, MLOC_62967, MLOC_39419, MLOC_11986, MLOC_73239, MLOC_74131, MLOC_74447, MLOC_73103,
MLOC_78414, MLOC_9988, MLOC_6354, MLOC_71497, MLOC_5766, MLOC_56837, MLOC_44341, MLOC_40832, MLOC_13604, MLOC_54841, MLOC_13125, MLOC_60852, MLOC_62922, MLOC_57785, MLOC_7933, MLOC_44470, MLOC_697, MLOC_37169, MLOC_34548, MLOC_17370, MLOC_59578, MLOC_50365, MLOC_63060, MLOC_10208, MLOC_52492,
MLOC_62001, MLOC_54864, MLOC_69107, MLOC_72100, MLOC_44169, MLOC_53189, MLOC_3884, MLOC_10779, MLOC_60237, MLOC_16473, MLOC_78144, MLOC_81165, MLOC_26110, MLOC_26628, MLOC_39786, MLOC_66555, MLOC_29587
